Organism: Ostreococcus lucimarinus
Source: OlucimarinusCyc enzyme list, placed on PMN pathways by enzyme name (computationally predicted pathway/genome database)

Steps:
1. a 1-phosphatidyl-1D-myo-inositol 4,5-bisphosphate + H2O => a 1,2-diacyl-sn-glycerol + D-myo-inositol (1,4,5)-trisphosphate + H+ (EC 3.1.4.11)
   enzyme: 1-phosphatidylinositol-4,5-bisphosphate phosphodiesterase, encoded by GENEWISE_EXT.C_CHR_80234
2. a phosphatidylcholine + H2O => phosphocholine + a 1,2-diacyl-sn-glycerol + H+ (EC 3.1.4.3)
   enzyme: phosphatidylcholine phosphohydrolase, encoded by EUGENE.0800010027
3. a phosphatidylcholine + H2O => a 1-lysophosphatidylcholine + a fatty acid + H+ (EC 3.1.1.32)
   enzyme: phospholipase A1, encoded by OST_08_015_024, GWEUK.1.885.1, EUGENE.0600010133, EUGENE.0600010131, FGENESH1_PG.C_CHR_50152
4. a phosphatidylcholine + H2O => a 2-lysophosphatidylcholine + a fatty acid + H+ (EC 3.1.1.4)
   enzyme: phosphatidylcholine sn-2 acylhydrolase, encoded by OST_08_015_024
5. a phosphatidylcholine + H2O => a phosphatidate + choline + H+ (EC 3.1.4.4)
   enzyme: phosphatidylcholine cholineesterase, encoded by GWEUK.8.425.1, FGENESH1_PG.C_CHR_1000310

Genes (9): GENEWISE_EXT.C_CHR_80234, EUGENE.0800010027, OST_08_015_024, GWEUK.1.885.1, EUGENE.0600010133, EUGENE.0600010131, FGENESH1_PG.C_CHR_50152, GWEUK.8.425.1, FGENESH1_PG.C_CHR_1000310

The pathway described above is: phospholipases

Identifier: LIPASYN-PWY
Synonyms: phospholipase pathway
Pathway class: Fatty Acid and Lipid Degradation; Metabolic Clusters
Evidence in the reference record: computational

Summary (from the reference record of this pathway):
Phospholipases hydrolyze phospholipids, and are ubiquitous in all organisms. In plants, at least four types of phospholipases have been reported including phospholipase A1 (PLA1), phospholipase A2 (PLA2), phospholipase C (PLC), and phospholipase D (PLD). PLAs are directly implicated in the removal of unusual fatty acids from phospholipids for their integration into triacylglycerol. PLAs are also involved in plant signal transduction, such as responding to auxin stimulation of growth, pathogen and elicitor (reviewed in[PMID 15130548]). PLCs hydrolyze phosphotidylinositol 4,5-bisphosphate (PIP2) to inositol 1,4,5-triphosphate and diacylglycerol, and are thus important in secondary messenger pathways[PMID 11377433]. Broad physiological activities have been postulated for PLDs, including plant responses to abscisic acid, ethylene, wounding, pathogen elicitation, seed germination, water loss, and nodulation[PMID 11706190]. PLA1 and PLA2 specifically hydrolyze the sn-1 and sn-2 acyl ester bond of phospholipids, respectively. In addition to PLA, phospholipase B (PLB) sequentially removes both sn-1 and sn-2 acyl groups of phospholipids.
